Pathway: Purine metabolism - Gilliamella apis
KEGG pathway gaq00230
Organism: Gilliamella apis (Prokaryotes > Bacteria > other Gammaproteobacteria > Gilliamella)
Projected from a reference pathway through KEGG orthologs, so not all of it need apply to this organism.
Class: Metabolism > Nucleotide metabolism

[De novo purine biosynthesis, PRPP + glutamine => IMP (module M00048, complete in this genome)]
1) 5-Phospho-alpha-D-ribose 1-diphosphate + L-Glutamine => 5-Phosphoribosylamine. 5-Phosphoribosylamine + Diphosphate + L-Glutamate <=> L-Glutamine + 5-Phospho-alpha-D-ribose 1-diphosphate + H2O (R01072, EC 2.4.2.14). Catalysed by amidophosphoribosyltransferase: purF (RAM11_11340).
2) 5-Phosphoribosylamine => 5'-Phosphoribosylglycinamide. ATP + 5-Phosphoribosylamine + Glycine <=> ADP + Orthophosphate + 5'-Phosphoribosylglycinamide (R04144, EC 6.3.4.13). Catalysed by phosphoribosylamine---glycine ligase: purD (RAM11_10000).
3) 5'-Phosphoribosylglycinamide => 5'-Phosphoribosyl-N-formylglycinamide. Formate + ATP + 5'-Phosphoribosylglycinamide <=> ADP + Orthophosphate + 5'-Phosphoribosyl-N-formylglycinamide (R06974, EC 6.3.1.21). Catalysed by phosphoribosylglycinamide formyltransferase 2: purT (RAM11_01105).
4) 5'-Phosphoribosyl-N-formylglycinamide => 2-(Formamido)-N1-(5'-phosphoribosyl)acetamidine. ATP + 5'-Phosphoribosyl-N-formylglycinamide + L-Glutamine + H2O <=> ADP + Orthophosphate + 2-(Formamido)-N1-(5'-phosphoribosyl)acetamidine + L-Glutamate (R04463, EC 6.3.5.3). Catalysed by phosphoribosylformylglycinamidine synthase: purL (RAM11_11855).
5) 2-(Formamido)-N1-(5'-phosphoribosyl)acetamidine => Aminoimidazole ribotide. ATP + 2-(Formamido)-N1-(5'-phosphoribosyl)acetamidine <=> ADP + Orthophosphate + Aminoimidazole ribotide (R04208, EC 6.3.3.1). Catalysed by phosphoribosylformylglycinamidine cyclo-ligase: purM (RAM11_05910).
6) Aminoimidazole ribotide => 5-Carboxyamino-1-(5-phospho-D-ribosyl)imidazole. ATP + Aminoimidazole ribotide + HCO3- <=> ADP + Orthophosphate + 5-Carboxyamino-1-(5-phospho-D-ribosyl)imidazole (R07404, EC 6.3.4.18). Catalysed by 5-(carboxyamino)imidazole ribonucleotide synthase: purK (RAM11_09140).
7) 5-Carboxyamino-1-(5-phospho-D-ribosyl)imidazole <=> 1-(5-Phospho-D-ribosyl)-5-amino-4-imidazolecarboxylate (R07405, EC 5.4.99.18). Catalysed by 5-(carboxyamino)imidazole ribonucleotide mutase: purE (RAM11_09145).
8) 1-(5-Phospho-D-ribosyl)-5-amino-4-imidazolecarboxylate <=> 1-(5'-Phosphoribosyl)-5-amino-4-(N-succinocarboxamide)-imidazole. ATP + 1-(5-Phospho-D-ribosyl)-5-amino-4-imidazolecarboxylate + L-Aspartate <=> ADP + Orthophosphate + 1-(5'-Phosphoribosyl)-5-amino-4-(N-succinocarboxamide)-imidazole (R04591, EC 6.3.2.6). Catalysed by phosphoribosylaminoimidazole-succinocarboxamide synthase: RAM11_05555.
9) 1-(5'-Phosphoribosyl)-5-amino-4-(N-succinocarboxamide)-imidazole <=> 1-(5'-Phosphoribosyl)-5-amino-4-imidazolecarboxamide. 1-(5'-Phosphoribosyl)-5-amino-4-(N-succinocarboxamide)-imidazole <=> Fumarate + 1-(5'-Phosphoribosyl)-5-amino-4-imidazolecarboxamide (R04559, EC 4.3.2.2). Catalysed by adenylosuccinate lyase: purB (RAM11_05850).
10) 1-(5'-Phosphoribosyl)-5-amino-4-imidazolecarboxamide => 1-(5'-Phosphoribosyl)-5-formamido-4-imidazolecarboxamide. 10-Formyltetrahydrofolate + 1-(5'-Phosphoribosyl)-5-amino-4-imidazolecarboxamide <=> Tetrahydrofolate + 1-(5'-Phosphoribosyl)-5-formamido-4-imidazolecarboxamide (R04560, EC 2.1.2.3). Catalysed by phosphoribosylaminoimidazolecarboxamide formyltransferase / IMP cyclohydrolase: purH (RAM11_10005).
11) 1-(5'-Phosphoribosyl)-5-formamido-4-imidazolecarboxamide <=> IMP. IMP + H2O <=> 1-(5'-Phosphoribosyl)-5-formamido-4-imidazolecarboxamide (R01127, EC 3.5.4.10). Catalysed by phosphoribosylaminoimidazolecarboxamide formyltransferase / IMP cyclohydrolase: purH.

[Guanine ribonucleotide biosynthesis, IMP => GDP,GTP (module M00050, complete in this genome)]
1) IMP => Xanthosine 5'-phosphate. IMP + NAD+ + H2O <=> Xanthosine 5'-phosphate + NADH + H+ (R01130, EC 1.1.1.205). Catalysed by IMP dehydrogenase: guaB (RAM11_05765).
2) Xanthosine 5'-phosphate => GMP. ATP + Xanthosine 5'-phosphate + Ammonia <=> AMP + Diphosphate + GMP (R01230, EC 6.3.5.2). Catalysed by GMP synthase (glutamine-hydrolysing): RAM11_00785, guaA (RAM11_06250). Alternatively: ATP + Xanthosine 5'-phosphate + L-Glutamine + H2O <=> AMP + Diphosphate + GMP + L-Glutamate (R01231, EC 6.3.5.2). Catalysed by GMP synthase (glutamine-hydrolysing): RAM11_00785, guaA.
3) GMP <=> GDP. ATP + GMP <=> ADP + GDP (R00332, EC 2.7.4.8). Catalysed by guanylate kinase: gmk (RAM11_05815).
4) GDP <=> GTP. ATP + GDP <=> ADP + GTP (R00330, EC 2.7.4.6). Catalysed by nucleoside-diphosphate kinase: ndk (RAM11_05255).

[Adenine ribonucleotide biosynthesis, IMP => ADP,ATP (module M00049, complete in this genome)]
1) IMP => N6-(1,2-Dicarboxyethyl)-AMP. GTP + IMP + L-Aspartate <=> GDP + Orthophosphate + N6-(1,2-Dicarboxyethyl)-AMP (R01135, EC 6.3.4.4). Catalysed by adenylosuccinate synthase: RAM11_01110.
2) N6-(1,2-Dicarboxyethyl)-AMP => AMP. N6-(1,2-Dicarboxyethyl)-AMP <=> Fumarate + AMP (R01083, EC 4.3.2.2). Catalysed by adenylosuccinate lyase: purB.
3) AMP <=> ADP. ATP + AMP <=> 2 ADP (R00127, EC 2.7.4.3). Catalysed by adenylate kinase: adk (RAM11_00100).
4) ADP <=> ATP. ATP + NDP <=> ADP + Nucleoside triphosphate (R00331, EC 2.7.4.6). Catalysed by nucleoside-diphosphate kinase: ndk.

[Deoxyribonucleotide biosynthesis, ADP/GDP/CDP/UDP => dATP/dGTP/dCTP/dUTP (module M00053, complete in this genome)]
1) ADP => dADP. dADP + Thioredoxin disulfide + H2O <=> Thioredoxin + ADP (R02017, EC 1.17.4.1). Catalysed by ribonucleoside-diphosphate reductase alpha chain: nrdA (RAM11_03625); ribonucleoside-diphosphate reductase beta chain: nrdB (RAM11_03620).
2) dADP <=> dATP. ATP + dADP <=> ADP + dATP (R01137, EC 2.7.4.6). Catalysed by nucleoside-diphosphate kinase: ndk.
3) New starting compound: GDP => dGDP. dGDP + Thioredoxin disulfide + H2O <=> GDP + Thioredoxin (R02019, EC 1.17.4.1). Catalysed by ribonucleoside-diphosphate reductase alpha chain: nrdA; ribonucleoside-diphosphate reductase beta chain: nrdB.
4) dGDP <=> dGTP. ATP + dGDP <=> ADP + dGTP (R01857, EC 2.7.4.6). Catalysed by nucleoside-diphosphate kinase: ndk.
5) New starting compound: CDP => dCDP. dCDP + Thioredoxin disulfide + H2O <=> Thioredoxin + CDP (R02024, EC 1.17.4.1). Catalysed by ribonucleoside-diphosphate reductase alpha chain: nrdA; ribonucleoside-diphosphate reductase beta chain: nrdB.
6) dCDP => dCTP. ATP + dCDP <=> ADP + dCTP (R02326, EC 2.7.4.6). Catalysed by nucleoside-diphosphate kinase: ndk.
7) New starting compound: UDP => dUDP. dUDP + Thioredoxin disulfide + H2O <=> Thioredoxin + UDP (R02018, EC 1.17.4.1). Catalysed by ribonucleoside-diphosphate reductase alpha chain: nrdA; ribonucleoside-diphosphate reductase beta chain: nrdB.
8) dUDP => dUTP. ATP + dUDP <=> ADP + dUTP (R02331, EC 2.7.4.6). Catalysed by nucleoside-diphosphate kinase: ndk.

[Adenine ribonucleotide degradation, AMP => Urate (module M00958, partly present)]
1) AMP => IMP. Reaction R00181. No gene is listed for this step.
2) IMP => Inosine. IMP + H2O <=> Inosine + Orthophosphate (R01126, EC 3.1.3.5). Catalysed by 5'/3'-nucleotidase: surE (RAM11_05020); 5'-nucleotidase / UDP-sugar diphosphatase: ushA (RAM11_04955).
3) From the substrate of step 1: AMP => Adenosine. AMP + H2O <=> Adenosine + Orthophosphate (R00183, EC 3.1.3.5). Catalysed by 5'/3'-nucleotidase: surE; 5'-nucleotidase / UDP-sugar diphosphatase: ushA.
4) Adenosine => Inosine. Adenosine + H2O <=> Inosine + Ammonia (R01560, EC 3.5.4.4). Catalysed by adenosine deaminase: add (RAM11_04975); purine-nucleoside/S-methyl-5'-thioadenosine phosphorylase / adenosine deaminase: pgeF (RAM11_05455).
5) Inosine <=> Hypoxanthine. Inosine + Orthophosphate <=> Hypoxanthine + alpha-D-Ribose 1-phosphate (R01863, EC 2.4.2.1). Catalysed by purine-nucleoside phosphorylase: RAM11_09100; purine-nucleoside phosphorylase: deoD (RAM11_04985); purine-nucleoside/S-methyl-5'-thioadenosine phosphorylase / adenosine deaminase: pgeF; purine/pyrimidine-nucleoside phosphorylase: ppnP (RAM11_00330).
6) Hypoxanthine => Xanthine. Reaction R01768 or R01769. No gene is listed for this step.
7) Xanthine => Urate. Reaction R02103 or R02107. No gene is listed for this step.

[Guanine ribonucleotide degradation, GMP => Urate (module M00959, partly present)]
1) GMP => Guanosine. GMP + H2O <=> Guanosine + Orthophosphate (R01227, EC 3.1.3.5). Catalysed by 5'/3'-nucleotidase: surE; 5'-nucleotidase / UDP-sugar diphosphatase: ushA.
2) Guanosine <=> Guanine. Guanosine + Orthophosphate <=> Guanine + alpha-D-Ribose 1-phosphate (R02147, EC 2.4.2.1). Catalysed by purine-nucleoside phosphorylase: RAM11_09100; purine-nucleoside phosphorylase: deoD; purine-nucleoside/S-methyl-5'-thioadenosine phosphorylase / adenosine deaminase: pgeF; purine/pyrimidine-nucleoside phosphorylase: ppnP.
3) Guanine => Xanthine. Reaction R01676. No gene is listed for this step.
4) Xanthine => Urate. Reaction R02103 or R02107. No gene is listed for this step.

[Further reactions]
(S)-Allantoin <=> Allantoate. (S)-Allantoin + H2O <=> Allantoate (R02425, EC 3.5.2.5). Catalysed by allantoinase: allB (RAM11_01480).
D-Ribose 5-phosphate => 5-Phospho-alpha-D-ribose 1-diphosphate. ATP + D-Ribose 5-phosphate <=> AMP + 5-Phospho-alpha-D-ribose 1-diphosphate (R01049, EC 2.7.6.1). Catalysed by ribose-phosphate pyrophosphokinase: RAM11_03805.
1-(5'-Phosphoribosyl)-5-amino-4-imidazolecarboxamide <=> 5-Amino-4-imidazolecarboxyamide. 1-(5'-Phosphoribosyl)-5-amino-4-imidazolecarboxamide + Diphosphate <=> 5-Amino-4-imidazolecarboxyamide + 5-Phospho-alpha-D-ribose 1-diphosphate (R04378, EC 2.4.2.7). Catalysed by adenine phosphoribosyltransferase: apt (RAM11_07410).
AMP => Adenine. AMP + H2O <=> Adenine + D-Ribose 5-phosphate (R00182, EC 3.2.2.4). Catalysed by pyrimidine/purine-5'-nucleotide nucleosidase: ppnN (RAM11_02330).
Hypoxanthine => IMP. IMP + Diphosphate <=> Hypoxanthine + 5-Phospho-alpha-D-ribose 1-diphosphate (R01132, EC 2.4.2.8). Catalysed by hypoxanthine phosphoribosyltransferase: hpt (RAM11_08225).
Adenine <=> Deoxyadenosine. Deoxyadenosine + Orthophosphate <=> Adenine + 2-Deoxy-D-ribose 1-phosphate (R02557, EC 2.4.2.1). Catalysed by purine-nucleoside phosphorylase: RAM11_09100; purine-nucleoside phosphorylase: deoD.
dAMP <=> dADP. ATP + dAMP <=> ADP + dADP (R01547, EC 2.7.4.3). Catalysed by adenylate kinase: adk.
dAMP <=> Deoxyadenosine. dAMP + H2O <=> Deoxyadenosine + Orthophosphate (R02088, EC 3.1.3.5, 3.1.3.89). Catalysed by 5'/3'-nucleotidase: surE; 5'-deoxynucleotidase: yfbR (RAM11_10820); 5'-nucleotidase / UDP-sugar diphosphatase: ushA.
Deoxyadenosine => Deoxyinosine. Deoxyadenosine + H2O <=> Deoxyinosine + Ammonia (R02556, EC 3.5.4.4). Catalysed by adenosine deaminase: add.
Deoxyinosine <=> Hypoxanthine. Deoxyinosine + Orthophosphate <=> Hypoxanthine + 2-Deoxy-D-ribose 1-phosphate (R02748, EC 2.4.2.1). Catalysed by purine-nucleoside phosphorylase: RAM11_09100; purine-nucleoside phosphorylase: deoD.
AMP <=> Adenine. AMP + Diphosphate <=> Adenine + 5-Phospho-alpha-D-ribose 1-diphosphate (R00190, EC 2.4.2.7). Catalysed by adenine phosphoribosyltransferase: apt.
Inosine => Hypoxanthine. Inosine + H2O <=> Hypoxanthine + D-Ribose (R01770, EC 3.2.2.2). Catalysed by inosine/uridine nucleosidase: RAM11_11165.
Adenosine <=> Adenine. Adenosine + Orthophosphate <=> Adenine + alpha-D-Ribose 1-phosphate (R01561, EC 2.4.2.1). Catalysed by purine-nucleoside phosphorylase: RAM11_09100; purine-nucleoside phosphorylase: deoD; purine-nucleoside/S-methyl-5'-thioadenosine phosphorylase / adenosine deaminase: pgeF; purine/pyrimidine-nucleoside phosphorylase: ppnP.
Xanthine => Xanthosine 5'-phosphate. Xanthosine 5'-phosphate + Diphosphate <=> Xanthine + 5-Phospho-alpha-D-ribose 1-diphosphate (R02142, EC 2.4.2.22, 2.4.2.8). Catalysed by hypoxanthine phosphoribosyltransferase: hpt; xanthine phosphoribosyltransferase: gpt (RAM11_06415).
Xanthosine 5'-phosphate => Xanthosine. Xanthosine 5'-phosphate + H2O <=> Xanthosine + Orthophosphate (R02719, EC 3.1.3.5). Catalysed by 5'/3'-nucleotidase: surE; 5'-nucleotidase / UDP-sugar diphosphatase: ushA.
Xanthosine <=> Xanthine. Xanthosine + Orthophosphate <=> Xanthine + alpha-D-Ribose 1-phosphate (R02297, EC 2.4.2.1). Catalysed by purine-nucleoside phosphorylase: RAM11_09100; purine-nucleoside phosphorylase: deoD; purine/pyrimidine-nucleoside phosphorylase: ppnP.
Allantoate => (S)-Ureidoglycine. Allantoate + H2O <=> (S)-Ureidoglycine + Ammonia + CO2 (R02423, EC 3.5.3.9). Catalysed by allantoate deiminase: allC (RAM11_06085).
(S)-Ureidoglycine => (S)-Ureidoglycolate. (S)-Ureidoglycine + H2O <=> (S)-Ureidoglycolate + Ammonia (R05554, EC 3.5.3.26). Catalysed by (S)-ureidoglycine aminohydrolase: allE (RAM11_06075).
Urea => HCO3- + Ammonia. Urea + 2 H2O <=> HCO3- + 2 Ammonia (R13420, EC 3.5.1.5). Catalysed by urease subunit alpha: ureC (RAM11_11495); urease subunit beta: RAM11_11490; urease subunit gamma: ureA (RAM11_11485).
(S)-Ureidoglycolate => Oxalureate. (S)-Ureidoglycolate + NAD+ <=> Oxalureate + NADH + H+ (R02935, EC 1.1.1.350). Catalysed by ureidoglycolate dehydrogenase (NAD+): allD (RAM11_06065).
Carbamoyl phosphate => HCO3- + Ammonia. ATP + Ammonia + HCO3- <=> ADP + Carbamoyl phosphate + H2O (R00150, EC 2.7.2.2). Catalysed by carbamate kinase: RAM11_06070.
(S)-Ureidoglycolate => Oxalureate. (S)-Ureidoglycolate + NADP+ <=> Oxalureate + NADPH + H+ (R02936, EC 1.1.1.154). Catalysed by ureidoglycolate dehydrogenase (NAD+): allD.
(S)-Ureidoglycine => Glycine + Oxalureate. (S)-Ureidoglycine + Glyoxylate <=> Glycine + Oxalureate (R10908, EC 2.6.1.112). Catalysed by (S)-ureidoglycine---glyoxylate transaminase: RAM11_06110.
P1,P4-Bis(5'-adenosyl)tetraphosphate => ADP. P1,P4-Bis(5'-adenosyl)tetraphosphate + H2O <=> 2 ADP (R00125, EC 3.6.1.41). Catalysed by bis(5'-nucleosyl)-tetraphosphatase (symmetrical): apaH (RAM11_11220).
ATP => AMP. ATP + H2O <=> AMP + Diphosphate (R00087, EC 3.6.1.9). Catalysed by nucleoside triphosphate diphosphatase: mazG (RAM11_03275).
ATP => 3',5'-Cyclic AMP. ATP <=> 3',5'-Cyclic AMP + Diphosphate (R00089, EC 4.6.1.1). Catalysed by adenylate cyclase, class 1: RAM11_10045.
3',5'-Cyclic AMP => AMP. 3',5'-Cyclic AMP + H2O <=> AMP (R00191, EC 3.1.4.53). Catalysed by 3',5'-cyclic-AMP phosphodiesterase: cpdA (RAM11_10485).
ATP => dATP. ATP + Formate <=> dATP + CO2 + H2O (R11634, EC 1.1.98.6). Catalysed by ribonucleoside-triphosphate reductase (formate): nrdD (RAM11_11795).
Guanine => GMP. GMP + Diphosphate <=> Guanine + 5-Phospho-alpha-D-ribose 1-diphosphate (R01229, EC 2.4.2.22, 2.4.2.8). Catalysed by hypoxanthine phosphoribosyltransferase: hpt; xanthine phosphoribosyltransferase: gpt.
dGTP => dGMP. dGTP + H2O <=> dGMP + Diphosphate (R01855, EC 3.6.1.-). Catalysed by XTP/dITP diphosphohydrolase: RAM11_02980.
dGMP <=> Deoxyguanosine. dGMP + H2O <=> Deoxyguanosine + Orthophosphate (R01968, EC 3.1.3.5, 3.1.3.89). Catalysed by 5'/3'-nucleotidase: surE; 5'-deoxynucleotidase: yfbR; 5'-nucleotidase / UDP-sugar diphosphatase: ushA.
dGMP <=> dGDP. ATP + dGMP <=> ADP + dGDP (R02090, EC 2.7.4.8). Catalysed by guanylate kinase: gmk.
N6-Succino-2-amino-2'-deoxyadenylate => dZMP. N6-Succino-2-amino-2'-deoxyadenylate <=> dZMP + Fumarate (R12851, EC 4.3.2.2). Catalysed by adenylosuccinate lyase: purB.
dZMP => dZDP. dZMP + ATP <=> dZDP + ADP (R12852, EC 2.7.4.8). Catalysed by guanylate kinase: gmk.
dZDP => dZTP. dZDP + ATP <=> dZTP + ADP (R12853, EC 2.7.4.6). Catalysed by nucleoside-diphosphate kinase: ndk.
Deoxyguanosine <=> Guanine. Deoxyguanosine + Orthophosphate <=> Guanine + 2-Deoxy-D-ribose 1-phosphate (R01969, EC 2.4.2.1). Catalysed by purine-nucleoside phosphorylase: RAM11_09100; purine-nucleoside phosphorylase: deoD.
dGTP => Deoxyguanosine. dGTP + H2O <=> Deoxyguanosine + Triphosphate (R01856, EC 3.1.5.1). Catalysed by dGTPase: dgt (RAM11_09135).
GTP => GMP. GTP + H2O <=> GMP + Diphosphate (R00426, EC 3.6.1.9). Catalysed by nucleoside triphosphate diphosphatase: mazG.
GTP => Guanosine 3'-diphosphate 5'-triphosphate. ATP + GTP <=> AMP + Guanosine 3'-diphosphate 5'-triphosphate (R00429, EC 2.7.6.5). Catalysed by GTP pyrophosphokinase: relA (RAM11_03765); GTP diphosphokinase / guanosine-3',5'-bis(diphosphate) 3'-diphosphatase: spoT (RAM11_05095).
Guanosine 3'-diphosphate 5'-triphosphate <=> Guanosine 3',5'-bis(diphosphate). Guanosine 3'-diphosphate 5'-triphosphate + H2O <=> Guanosine 3',5'-bis(diphosphate) + Orthophosphate (R03409, EC 3.6.1.11, 3.6.1.40). Catalysed by exopolyphosphatase / guanosine-5'-triphosphate,3'-diphosphate pyrophosphatase: RAM11_07135.
Guanosine 3',5'-bis(diphosphate) <=> GDP. Guanosine 3',5'-bis(diphosphate) + H2O <=> GDP + Diphosphate (R00336, EC 3.1.7.2). Catalysed by GTP diphosphokinase / guanosine-3',5'-bis(diphosphate) 3'-diphosphatase: spoT.
GTP => 3',5'-Cyclic GMP. GTP <=> 3',5'-Cyclic GMP + Diphosphate (R00434, EC 4.6.1.1). Catalysed by adenylate cyclase, class 1: RAM11_10045.
GTP => dGTP. GTP + Formate <=> dGTP + CO2 + H2O (R11633, EC 1.1.98.6). Catalysed by ribonucleoside-triphosphate reductase (formate): nrdD.
IDP <=> ITP. ATP + IDP <=> ADP + ITP (R00722, EC 2.7.4.6). Catalysed by nucleoside-diphosphate kinase: ndk.
ITP => IMP. ITP + H2O <=> IMP + Diphosphate (R00720, EC 3.6.1.66). Catalysed by XTP/dITP diphosphohydrolase: RAM11_02980; nucleoside triphosphate diphosphatase: mazG.
ADP-ribose => D-Ribose 5-phosphate. ADP-ribose + H2O <=> AMP + D-Ribose 5-phosphate (R01054, EC 3.6.1.13, 3.6.1.-). Catalysed by ADP-ribose diphosphatase: nudF (RAM11_10490).
alpha-D-Ribose 1-phosphate <=> D-Ribose 5-phosphate (R01057, EC 5.4.2.2, 5.4.2.7). Catalysed by phosphoglucomutase: pgm (RAM11_05790); phosphopentomutase: RAM11_04990.
XTP => Xanthosine 5'-phosphate. XTP + H2O <=> Xanthosine 5'-phosphate + Diphosphate (R02720, EC 3.6.1.66). Catalysed by XTP/dITP diphosphohydrolase: RAM11_02980.
dIDP <=> dITP. ATP + dIDP <=> ADP + dITP (R03530, EC 2.7.4.6). Catalysed by nucleoside-diphosphate kinase: ndk.
dITP => 2'-Deoxyinosine 5'-phosphate. dITP + H2O <=> 2'-Deoxyinosine 5'-phosphate + Diphosphate (R03531, EC 3.6.1.66). Catalysed by XTP/dITP diphosphohydrolase: RAM11_02980.
2',3'-Cyclic AMP => 3'-AMP. 2',3'-Cyclic AMP + H2O <=> 3'-AMP (R03537, EC 3.1.4.16). Catalysed by 2',3'-cyclic-nucleotide 2'-phosphodiesterase / 3'-nucleotidase: RAM11_04605, RAM11_04970.
3'-AMP => Adenosine. 3'-AMP + H2O <=> Adenosine + Orthophosphate (R01562, EC 3.1.3.6). Catalysed by 2',3'-cyclic-nucleotide 2'-phosphodiesterase / 3'-nucleotidase: RAM11_04605, RAM11_04970; 5'/3'-nucleotidase: surE.
2',3'-Cyclic GMP => Guanosine 3'-phosphate. 2',3'-Cyclic GMP + H2O <=> Guanosine 3'-phosphate (R05135, EC 3.1.4.16). Catalysed by 2',3'-cyclic-nucleotide 2'-phosphodiesterase / 3'-nucleotidase: RAM11_04605, RAM11_04970.
Guanosine 3'-phosphate => Guanosine. Guanosine 3'-phosphate + H2O <=> Guanosine + Orthophosphate (R02148, EC 3.1.3.6). Catalysed by 2',3'-cyclic-nucleotide 2'-phosphodiesterase / 3'-nucleotidase: RAM11_04605, RAM11_04970; 5'/3'-nucleotidase: surE.

[Modules complete in this genome]
De novo purine biosynthesis, PRPP + glutamine => IMP (M00048)
Adenine ribonucleotide biosynthesis, IMP => ADP,ATP (M00049)
Guanine ribonucleotide biosynthesis, IMP => GDP,GTP (M00050)
Deoxyribonucleotide biosynthesis, ADP/GDP/CDP/UDP => dATP/dGTP/dCTP/dUTP (M00053)
PRPP biosynthesis, ribose-5P => PRPP (M00005)
